Organism: Pseudaestuariivita atlantica. Proteins placed by automatic annotation (unreviewed entries).

Sub-pathway: lipid IV(A) from (3R)-3-hydroxytetradecanoyl-[acyl-carrier-protein] and UDP-N-acetyl-alpha-D-glucosamine
Step 1 of 6: acyl-[acyl-carrier-protein]--UDP-N-acetylglucosamine O-acyltransferase (EC 2.3.1.129). Genes: lpxA (ATO11_13880, A0A0L1JMM9)
  a (3R)-hydroxyacyl-[ACP] + UDP-N-acetyl-alpha-D-glucosamine = a UDP-3-O-[(3R)-3-hydroxyacyl]-N-acetyl-alpha-D-glucosamine + holo-[ACP] [RHEA:67812]
Step 2 of 6: UDP-3-O-acyl-N-acetylglucosamine deacetylase (EC 3.5.1.108). Genes: lpxC (ATO11_00475, A0A0L1JUS5)
  a UDP-3-O-[(3R)-3-hydroxyacyl]-N-acetyl-alpha-D-glucosamine + H2O = a UDP-3-O-[(3R)-3-hydroxyacyl]-alpha-D-glucosamine + acetate [RHEA:67816]
Step 6 of 6: tetraacyldisaccharide 4'-kinase (EC 2.7.1.130). Genes: lpxK (ATO11_10255, A0A0L1JPE7)
  a lipid A disaccharide + ATP = a lipid IVA + ADP + H(+) [RHEA:67840]

Pathway: lipid IV(A) biosynthesis (glycolipid biosynthesis) in Pseudaestuariivita atlantica.
